Butanoate metabolism in Shigella sonnei FDAARGOS 128
Subsystem of AGORA2 Shigella sonnei FDAARGOS 128, a genome-scale metabolic model of Shigella sonnei FDAARGOS 128, version 2.01. It holds 8 reactions and 11 genes.

1. (S)-3-Hydroxybutanoyl-coa[c] 3-epimerase (3HBCOAE), EC 5.1.2.3
   (S)-3-hydroxybutanoyl-CoA(4-) ⇌ (R)-3-hydroxybutanoyl-CoA(4-)  (cytosol)
   Genes: Shigella_sonnei_FDAARGOS_128__.RAST.CDS.4425 or Shigella_sonnei_FDAARGOS_128__.RAST.CDS.1129

2. Acetyl-CoA:acetoacetyl-CoA transferase, reversible (ACACCTr), EC 2.8.3.8
   Acetoacetyl-CoA + Acetate ⇌ Acetoacetate + Acetyl-CoA  (cytosol)
   Genes: (Shigella_sonnei_FDAARGOS_128__.RAST.CDS.2263 or Shigella_sonnei_FDAARGOS_128__.RAST.CDS.1257) and (Shigella_sonnei_FDAARGOS_128__.RAST.CDS.1256 or Shigella_sonnei_FDAARGOS_128__.RAST.CDS.2263)

3. (R)-3-Hydroxybutanoate:NAD+ oxidoreductase (BDH), EC 1.1.1.30
   (R)-3-hydroxybutyrate + Nicotinamide adenine dinucleotide ⇌ Acetoacetate + proton + Nicotinamide adenine dinucleotide - reduced  (cytosol)
   Genes: Shigella_sonnei_FDAARGOS_128__.RAST.CDS.603

4. Acetyl-CoA:butyrate-CoA transferase, reversible (BUTCTr), EC 2.8.3.8
   Acetate + Butanoyl-CoA ⇌ Acetyl-CoA + Butyrate  (cytosol)
   Genes: (Shigella_sonnei_FDAARGOS_128__.RAST.CDS.1257 or Shigella_sonnei_FDAARGOS_128__.RAST.CDS.2263) and (Shigella_sonnei_FDAARGOS_128__.RAST.CDS.2263 or Shigella_sonnei_FDAARGOS_128__.RAST.CDS.1256)

5. acyl-CoA dehydrogenase (butanoyl-CoA) (ACOAD1), EC 1.3.8.1
   crotonoyl-CoA(4-) + proton + Nicotinamide adenine dinucleotide - reduced ⇌ Butanoyl-CoA + Nicotinamide adenine dinucleotide  (cytosol)
   Genes: Shigella_sonnei_FDAARGOS_128__.RAST.CDS.3578

6. malate decarboxylating oxidoreductase (decarboxylating) (MALDDH), EC 1.1.1.83
   D-Malate + Nicotinamide adenine dinucleotide → Carbon dioxide + Nicotinamide adenine dinucleotide - reduced + Pyruvate  (cytosol)
   Genes: Shigella_sonnei_FDAARGOS_128__.RAST.CDS.2372 and Shigella_sonnei_FDAARGOS_128__.RAST.CDS.2372

7. succinate-semialdehyde dehydrogenase (NAD), reversible (SSALxr), EC 1.2.1.16, 1.2.1.24
   Water + Nicotinamide adenine dinucleotide + Succinic semialdehyde ⇌ 2 proton + Nicotinamide adenine dinucleotide - reduced + Succinate  (cytosol)
   Genes: Shigella_sonnei_FDAARGOS_128__.RAST.CDS.2046 or Shigella_sonnei_FDAARGOS_128__.RAST.CDS.2102

8. succinate-semialdehyde dehydrogenase (NADP), reversible (SSALyr), EC 1.2.1.16
   Water + Nicotinamide adenine dinucleotide phosphate + Succinic semialdehyde ⇌ 2 proton + Nicotinamide adenine dinucleotide phosphate - reduced + Succinate  (cytosol)
   Genes: Shigella_sonnei_FDAARGOS_128__.RAST.CDS.686

Genes: Shigella_sonnei_FDAARGOS_128__.RAST.CDS.4425, Shigella_sonnei_FDAARGOS_128__.RAST.CDS.1129, Shigella_sonnei_FDAARGOS_128__.RAST.CDS.2263, Shigella_sonnei_FDAARGOS_128__.RAST.CDS.1257, Shigella_sonnei_FDAARGOS_128__.RAST.CDS.1256, Shigella_sonnei_FDAARGOS_128__.RAST.CDS.3578, Shigella_sonnei_FDAARGOS_128__.RAST.CDS.603, Shigella_sonnei_FDAARGOS_128__.RAST.CDS.2372, Shigella_sonnei_FDAARGOS_128__.RAST.CDS.2046, Shigella_sonnei_FDAARGOS_128__.RAST.CDS.2102, Shigella_sonnei_FDAARGOS_128__.RAST.CDS.686